Methylglyoxal Metabolism in Amycolatopsis balhimycina FH 1894 DSM 44591
Subsystem of EMBL GEMs Amycolatopsis balhimycina FH 1894 DSM 44591, a genome-scale metabolic model of Amycolatopsis balhimycina FH 1894 DSM 44591. It holds 4 reactions and 9 genes.
The model file names no subsystems; reactions are grouped by the subsystem or pathway that their identifiers have in BiGG, VMH, KEGG or MetaCyc, so a group may be only a fragment of its pathway.

1. Methylglyoxal synthase, EC 4.2.3.3
   Dihydroxyacetone phosphate => Methylglyoxal + Phosphate  (cytosol)
   Genes: WP_020638247.1 (can also be spontaneous)

2. Aldose reductase (methylglyoxal), EC 1.1.1.-
   H+ + Methylglyoxal + NADPH => Acetol + NADP+  (cytosol)
   Genes: WP_020638542.1 or WP_020644141.1 or WP_020645387.1 or WP_020645586.1 or WP_020646146.1

3. Lactoylglutathione lyase, EC 4.4.1.5
   Reduced glutathione + Methylglyoxal => (R)-S-Lactoylglutathione  (cytosol)
   Genes: WP_084641636.1

4. Hydroxyacylglutathione hydrolase, EC 3.1.2.6
   H2O + (R)-S-Lactoylglutathione => Reduced glutathione + H+ + D-Lactate  (cytosol)
   Genes: WP_020638397.1 or WP_020642979.1